One subsystem of Gut microbiome atlas model msp_0187, a genome-scale metabolic model of Bacteroides togonis (metagenomic species pangenome msp_0187): 6 reactions.
The model file names no subsystems; reactions are grouped by the subsystem or pathway that their identifiers have in BiGG, VMH, KEGG or MetaCyc, so a group may be only a fragment of its pathway.

- L-Aspartate + H+ -> CO2 + beta-Alanine in the cytosol. L-Aspartate 1-carboxy-lyase (EC 4.1.1.11, 4.1.1.15), no gene assigned.
- 2-Oxoglutarate + beta-Alanine <-> L-Glutamate + 3-Oxopropanoate in the cytosol. 3-Aminopropanoate:2-oxoglutarate aminotransferase (EC 2.6.1.19, 2.6.1.55), no gene assigned.
- ATP + beta-Alanine + Pantoate -> PPi + AMP + PAN in the cytosol. (R)-Pantoate:beta-alanine ligase (AMP-forming) (EC 6.3.2.1), no gene assigned.
- H2O + NAD + 3-Aminopropanal -> NADH + 2 H+ + beta-Alanine in the cytosol. beta-Aminopropion aldehyde:NAD+ oxidoreductase (EC 1.2.1.3), no gene assigned.
- 3-Hydroxypropanoyl-CoA <-> H2O + Acrylyl-CoA in the cytosol. 3-Hydroxypropionyl-CoA hydro-lyase (EC 4.2.1.17), no gene assigned.
- Acrylyl-CoA + FADH2 -> FAD + Propionyl-CoA in the cytosol. Propanoyl-CoA:(acceptor) 2,3-oxidoreductase (EC 1.3.99.3), no gene assigned.

Subsystem: beta-Alanine metabolism